One subsystem of AGORA2 Brachyspira aalborgi PC3997IV, a genome-scale metabolic model of Brachyspira aalborgi PC3997IV, version 2.01: 4 reactions and 5 genes.

1. acyl-CoA dehydrogenase (butanoyl-CoA), EC 1.3.8.1
   crotonoyl-CoA(4-) + proton + Nicotinamide adenine dinucleotide - reduced <=> Butanoyl-CoA + Nicotinamide adenine dinucleotide  (cytosol)
   Genes: Brachyspira_aalborgi_PC3997IV__.RAST.CDS.2138
   MetaNetX MNXR410

2. butyrate---acetoacetate CoA-transferase, EC 2.8.3.9
   Acetoacetate + Butanoyl-CoA <=> Acetoacetyl-CoA + Butyrate  (cytosol)
   Genes: Brachyspira_aalborgi_PC3997IV__.RAST.CDS.1718 or Brachyspira_aalborgi_PC3997IV__.RAST.CDS.1717
   MetaNetX MNXR8348

3. acetoacetyl-CoA reductase reversible
   Acetoacetyl-CoA + proton + Nicotinamide adenine dinucleotide phosphate - reduced => (S)-3-hydroxybutanoyl-CoA(4-) + Nicotinamide adenine dinucleotide phosphate  (cytosol)
   Genes: Brachyspira_aalborgi_PC3997IV__.RAST.CDS.585

4. (R)-3-Hydroxybutanoate:NAD+ oxidoreductase, EC 1.1.1.30
   (R)-3-hydroxybutyrate + Nicotinamide adenine dinucleotide <=> Acetoacetate + proton + Nicotinamide adenine dinucleotide - reduced  (cytosol)
   Genes: Brachyspira_aalborgi_PC3997IV__.RAST.CDS.582
   MetaNetX MNXR943

Subsystem: Butanoate metabolism